Redox homeostasis > ascorbate-based redox regulation > ascorbate metabolism > ascorbate transporter
Sequoiadendron giganteum, MapMan bin assignment (PLAZA 5.0)

Identifier: 10.5.6.3
Parent bin: Redox homeostasis > ascorbate-based redox regulation > ascorbate metabolism

Genes assigned to this bin (1):
- SEGI_00743
